Organism: Methanoregula formicica SMSP, genome GCF_000327485.1 (Euryarchaeota); 26 of 33 orthologous groups of one pathway present.

- Rpl7Ae, Ribosomal protein L7Ae (RNA K-turn-binding protein) (COG1358): METFOR_RS12295 (WP_015286477.1, 122 aa)
- RPP1A, Ribosomal protein L12E/L44/L45/RPP1/RPP2 (COG2058): METFOR_RS02100 (WP_015284455.1, 102 aa)
- RPL15A, Ribosomal protein L15E (COG1632): METFOR_RS05765 (WP_015285167.1, 196 aa)
- RPL18A, Ribosomal protein L18E (COG1727): METFOR_RS02435 (WP_015284521.1, 121 aa)
- RPL19A, Ribosomal protein L19E (COG2147): METFOR_RS12860 (WP_015286591.1, 150 aa)
- RPL20A, Ribosomal protein L20A (L18A) (COG2157): METFOR_RS05450 (WP_015285106.1, 62 aa)
- RPL21A, Ribosomal protein L21E (COG2139): METFOR_RS05540 (WP_015285124.1, 96 aa)
- RPL24A, Ribosomal protein L24E (COG2075): METFOR_RS12305 (WP_015286479.1, 63 aa)
- RPL30E, Ribosomal protein L30E (COG1911): METFOR_RS05135 (WP_015285045.1, 96 aa)
- RPL31A, Ribosomal protein L31E (COG2097): METFOR_RS05440 (WP_015285104.1, 88 aa)
- Rpl32e, Ribosomal protein L32E (COG1717): METFOR_RS12865 (WP_015286592.1, 232 aa)
- RPL43A, Ribosomal protein L37AE/L43A (COG1997): METFOR_RS05790 (WP_015285172.1, 98 aa)
- RPL37A, Ribosomal protein L37E (COG2126): METFOR_RS00240 (WP_015284098.1, 60 aa)
- RPL39, Ribosomal protein L39E (COG2167): METFOR_RS05435 (WP_015285103.1, 50 aa)
- RPL40A, Ribosomal protein L40E (COG1552): METFOR_RS14025 (WP_015286819.1, 48 aa)
- RPL42A, Ribosomal protein L44E (COG1631): METFOR_RS04980 (WP_015285015.1, 92 aa)
- RPS3A, Ribosomal protein S3AE (COG1890): METFOR_RS02310 (WP_015284497.1, 201 aa)
- RPS4A, Ribosomal protein S4E (COG1471): METFOR_RS12890 (WP_015286597.1, 241 aa)
- RPS6A, Ribosomal protein S6E (S10) (COG2125): METFOR_RS01775 (WP_015284394.1, 146 aa)
- RPS8A, Ribosomal protein S8E (COG2007): METFOR_RS01755 (WP_015284390.1, 125 aa)
- RPS17A, Ribosomal protein S17E (COG1383): METFOR_RS08720 (WP_015285762.1, 63 aa)
- RPS19A, Ribosomal protein S19E (S16A) (COG2238): METFOR_RS05420 (WP_015285100.1, 196 aa)
- RPS24A, Ribosomal protein S24E (COG2004): METFOR_RS14005 (WP_015286815.1, 98 aa)
- RPS27ae, Ribosomal protein S27AE (COG1998): METFOR_RS14010 (WP_015286816.1, 60 aa)
- RPS27A, Ribosomal protein S27E (COG2051): METFOR_RS04985 (WP_015285016.1, 62 aa)
- RPS28A, Ribosomal protein S28E/S33 (COG2053): METFOR_RS12300 (WP_015286478.1, 69 aa)
Not found in this genome: RPL13 (COG4352), RPL14A (COG2163), RPL34A (COG2174), Rpl35A (COG2451), RPS25 (COG4901), RPS26B (COG4830), RPS30 (COG4919)

Pathway or system: Archaeal ribosomal proteins.
